One subsystem of EMBL GEMs Desulfococcus oleovorans Hxd3, a genome-scale metabolic model of Desulfococcus oleovorans Hxd3: 11 reactions and 8 genes.
The model file names no subsystems; reactions are grouped by the subsystem or pathway that their identifiers have in BiGG, VMH, KEGG or MetaCyc, so a group may be only a fragment of its pathway.

1. Formate-tetrahydrofolate ligase, EC 6.3.4.3
   ATP + Formate + 5,6,7,8-Tetrahydrofolate => 10-Formyltetrahydrofolate + ADP + Phosphate  (cytosol)
   Genes: WP_012176473.1

2. Methenyltetrahydrofolate cyclohydrolase, EC 3.5.4.9
   H2O + 5,10-Methenyltetrahydrofolate <=> 10-Formyltetrahydrofolate + H+  (cytosol)
   Genes: WP_012175449.1 or WP_012176473.1

3. Glycolaldehyde dehydrogenase, EC 1.2.1.21
   Glycolaldehyde + H2O + NAD+ => Glycolate + 2 H+ + NADH  (cytosol)

4. 2-amino-4-hydroxy-6-hydroxymethyldihydropteridine diphosphokinase
   ATP + 2 Amino 4 hydroxy 6 hydroxymethyl 7 8 dihydropteridine => AMP + H+ + 2 Amino 4 hydroxy 6 hydroxymethyl 7 8 dihydropteridine diphosphate  (cytosol)
   Genes: WP_012175904.1

5. Dihydropteroate synthase, EC 2.5.1.15
   4-Aminobenzoate + 2 Amino 4 hydroxy 6 hydroxymethyl 7 8 dihydropteridine diphosphate => Dihydropteroate + Diphosphate  (cytosol)
   Genes: WP_012176459.1

6. Methylenetetrahydrofolate dehydrogenase (NADP), EC 1.5.1.5
   5,10-Methylenetetrahydrofolate + NADP+ <=> 5,10-Methenyltetrahydrofolate + NADPH  (cytosol)
   Genes: WP_012175449.1 or WP_012176473.1

7. Tetrahydrofolate aminomethyltransferase, EC 2.1.2.10
   H2O + 5,10-Methenyltetrahydrofolate => 5-Formyltetrahydrofolate + H+  (cytosol)
   Genes: WP_041281080.1

8. 5 formethyltetrahydrofolate cyclo ligase, EC 6.3.3.2
   5-Formyltetrahydrofolate + ATP => ADP + 5,10-Methenyltetrahydrofolate + Phosphate  (cytosol)
   Genes: WP_012176158.1

9. 5,10-methylenetetrahydrofolate reductase (NADH), EC 1.5.1.20
   2 H+ + 5,10-Methylenetetrahydrofolate + NADH => 5-Methyltetrahydrofolate + NAD+  (cytosol)
   Genes: WP_012175746.1

10. 5,10-methylenetetrahydrofolate reductase (NADH), EC 1.5.1.20
   H+ + 5,10-Methylenetetrahydrofolate + NADH => 5-Methyltetrahydrofolate + NAD+  (cytosol)
   Genes: WP_012175746.1

11. 5 10 methylenetetrahydrofolatereductase  NADPH, EC 1.5.1.20
   2 H+ + 5,10-Methylenetetrahydrofolate + NADPH => 5-Methyltetrahydrofolate + NADP+  (cytosol)
   Genes: WP_012173887.1 or WP_012175746.1

Subsystem: Folate Metabolism